Polypeptide chain elongation in Alloscardovia theropitheci

Class: Protein biosynthesis. Proteins placed by automatic annotation (unreviewed entries).

Other members. Genes: efp (EJ419_00570, A0A4R0QRE0)
